Organism: Paraburkholderia sprentiae WSM5005. Proteins placed by automatic annotation (unreviewed entries).

Sub-pathway: 1,4-dihydroxy-2-naphthoate from chorismate
Step 6 of 7: 1,4-dihydroxy-2-naphthoyl-CoA synthase (EC 4.1.3.36). Genes: menB (BJG93_29070, A0A1I9YTL4)
  2-succinylbenzoyl-CoA + H(+) = 1,4-dihydroxy-2-naphthoyl-CoA + H2O [RHEA:26562]

Pathway: 1,4-dihydroxy-2-naphthoate biosynthesis (quinol/quinone metabolism) in Paraburkholderia sprentiae WSM5005.
